A KEGG organism pathway
Organism: Kosakonia oryzendophytica (Prokaryotes > Bacteria > Enterobacteria > Kosakonia)
Derived from the reference map by orthology, which does not show that the pathway is active here.
Only part of this genome's gene assignments is listed here.

## Reactions
- Malonyl-CoA + Acyl-carrier protein => Malonyl-[acyl-carrier protein]. Malonyl-CoA + Acyl-carrier protein <=> CoA + Malonyl-[acyl-carrier protein] (R01626, EC 2.3.1.39). Catalysed by [acyl-carrier-protein] S-malonyltransferase: fabD (O9K67_15085).
- Apo-[acyl-carrier protein] => Acyl-carrier protein. CoA + Apo-[acyl-carrier protein] <=> Adenosine 3',5'-bisphosphate + Acyl-carrier protein (R01625, EC 2.7.8.7). Catalysed by holo-[acyl-carrier protein] synthase: acpS (O9K67_06445); enterobactin synthetase component D / holo-[acyl-carrier protein] synthase: O9K67_03855, entD (O9K67_18255).

Name of this pathway: Mycolic acid biosynthesis - Kosakonia oryzendophytica
KEGG pathway koo00074
Class: Metabolism > Lipid metabolism

Mycolic acids are alpha-alkyl, beta-hydroxy long-chain fatty acids, which are essential components of the cell walls of mycobacteria and related bacteria such as Nocardia and Rhodococcus. The structures of mycolic acids are composed of a meromycolic chain and an alpha-branch. Functional groups and carbon chain lengths vary depending on the genus, species and strain levels of bacteria. Corynebacteria also synthesize mycolic acids, called corynomycolic acids, which are shorter and less modified than mycobacterial mycolic acids. In mycobacteria, the biosynthetic pathway starts with de novo synthesis and elongation of fatty acids by FAS I and FAS II, respectively. FAS II products undergo further elongation, desaturation and modification to produce meromycolic acids, while carboxylation of very-long-chain acyl-CoA further elongated by FAS I yields carboxyacyl-CoA (alpha-branch). Mycolic beta-ketoester formed by condensation of the activated meromycolic chain and the carboxylated acyl chain, upon reduction, leads to the mature mycolate, TMM (trehalose monomycolate). Mycolyltransferase (Ag85) then catalyzes the transfer of a mycolate from TMM to the cell wall arabinogalactan and to other TMMs to form mAGP and TDM (trehalose dimycolate), respectively.
